Tetrahydrofolylpolyglutamate biosynthesis in Westerdykella ornata

Class: Cofactor biosynthesis. Proteins placed by automatic annotation (unreviewed entries).

Member: tetrahydrofolate synthase (EC 6.3.2.17). Genes: EI97DRAFT_433734 (A0A6A6JGV5)
  (6S)-5,6,7,8-tetrahydrofolyl-(gamma-L-Glu)(n) + L-glutamate + ATP = (6S)-5,6,7,8-tetrahydrofolyl-(gamma-L-Glu)(n+1) + ADP + phosphate + H(+) [RHEA:10580]
Other members. Genes: EI97DRAFT_432167 (A0A6A6JPB3)
